# Pinene, camphor and geraniol degradation - Mammaliicoccus fleurettii
KEGG pathway sff00907
Organism: Mammaliicoccus fleurettii (Prokaryotes > Bacteria > Bacilli > Mammaliicoccus)
Genes are placed on KEGG's reference pathway by orthology. The organism may not use every step.
Class: Metabolism > Metabolism of terpenoids and polyketides

Reactions
  7-Methyl-3-oxo-6-octenoyl-CoA => 5-Methylhex-4-enoyl-CoA. 7-Methyl-3-oxo-6-octenoyl-CoA + CoA <=> 5-Methylhex-4-enoyl-CoA + Acetyl-CoA (R08091, EC 2.3.1.16). Catalysed by acetyl-CoA acyltransferase: FOB90_06540.
  5-Methyl-3-oxo-4-hexenoyl-CoA => 3-Methylcrotonyl-CoA. 5-Methyl-3-oxo-4-hexenoyl-CoA + CoA <=> 3-Methylcrotonyl-CoA + Acetyl-CoA (R08095, EC 2.3.1.16). Catalysed by acetyl-CoA acyltransferase: FOB90_06540.

Other genes on the map
  FOB90_07545: 3-hydroxyacyl-CoA dehydrogenase [K00074; EC 1.1.1.157]
